Peptidoglycan degradation in Vibrio ouci

Class: Cell wall degradation. Proteins placed by automatic annotation (unreviewed entries).

Member. Genes: mpaA (ELS82_12610, A0A4Y8WG51)
  L-alanyl-gamma-D-glutamyl-meso-2,6-diaminopimelate + H2O = L-alanyl-D-glutamate + meso-2,6-diaminopimelate [RHEA:28398]
